MapMan bin: Protein modification > phosphorylation > TKL protein kinase superfamily > protein kinase (Extensin)
Species: Arabidopsis thaliana
Database: MapMan bin assignment (PLAZA 5.0)
Identifier: 18.4.1.18
Parent bin: Protein modification > phosphorylation > TKL protein kinase superfamily

Genes assigned to this bin (4):
ALE2, AT3G58690, AT4G02010, AT5G56890
